Pathway: Plant hormone signal transduction - Cucurbita moschata (crookneck pumpkin)
KEGG pathway cmos04075
Organism: Cucurbita moschata (crookneck pumpkin) (Eukaryotes > Plants > Eudicots > Cucumber family)
Genes are placed on KEGG's reference pathway by orthology. The organism may not use every step.
Class: Environmental Information Processing > Signal transduction

## Interactions and regulation (reference wiring, genes placed by orthology)
  Indole-3-acetate is linked to 111433791 [TIR1] group (111433791 [TIR1], 111453032 [TIR1], 111456212 [TIR1], 111460882 [TIR1], 111435330 [AFB2_3], 111441855 [AFB2_3]) and the complex of 111434293 [TMK] group (111434293 [TMK], 111446006 [TMK], 111459902 [TMK], 111460047 [TMK], 111464546 [TMK]) + 111456045 [ABP] (relation type not given).
  111433791 [TIR1] group inhibits 111430284 [IAA] group (111430284 [IAA], 111431770 [IAA], 111432004 [IAA], 111443480 [IAA], 111446141 [IAA], 111452634 [IAA], 111455854 [IAA], 111457889 [IAA], 111460198 [IAA], 111461851 [IAA], 111462208 [IAA], 111462547 [IAA]) by ubiquitination.
  111430284 [IAA] group dissociates from 111433313 [ARF]/111439775 [ARF]/111459519 [ARF].
  111433313 [ARF]/111439775 [ARF]/111459519 [ARF] induces expression of 111430284 [IAA] group, 111438458 [GH3] and 111433233 [SAUR] group (111433233 [SAUR], 111435273 [SAUR], 111443278 [SAUR], 111446542 [SAUR], 111448830 [SAUR], 111448834 [SAUR], 111448836 [SAUR], 111448839 [SAUR], 111448840 [SAUR], 111448842 [SAUR], 111450339 [SAUR], 111451396 [SAUR], 111451399 [SAUR], 111454508 [SAUR], 111454986 [SAUR], 111463496 [SAUR]).
  111434293 [TMK] group activates 111429810 [PMA1] group (111429810 [PMA1], 111429973 [PMA1], 111429981 [PMA1], 111431655 [PMA1], 111436185 [PMA1], 111438880 [PMA1], 111440903 [PMA1], 111444349 [PMA1], 111446114 [PMA1], 111452111 [PMA1], 111454307 [PMA1], 111455585 [PMA1], 111457074 [PMA1], 111457470 [PMA1]), 111430284 [IAA] group and 111452881 [MKK4_5] by phosphorylation.
  111434293 [TMK] group inhibits 111431614 [TAA1] and 111430727 [PP2C] group (111430727 [PP2C], 111430899 [PP2C], 111436781 [PP2C], 111445318 [PP2C], 111449394 [PP2C], 111452249 [PP2C], 111452315 [PP2C], 111454052 [PP2C], 111457506 [PP2C], 111461658 [PP2C], 111462652 [PP2C], 111464479 [PP2C]) by phosphorylation.
  111452881 [MKK4_5] activates 111452292 [MPK3]/111454492 [MPK6] by phosphorylation.
  111438029 [AHP] group (111438029 [AHP], 111444235 [AHP], 111450795 [AHP], 111457579 [AHP]) activates 111429974 [ARR-B] group (111429974 [ARR-B], 111436763 [ARR-B], 111439145 [ARR-B], 111444330 [ARR-B], 111447950 [ARR-B], 111454094 [ARR-B], 111462661 [ARR-B], 111464452 [ARR-B]) by phosphorylation.
  111429974 [ARR-B] group induces expression of 111439402 [ARR-A]/111456248 [ARR-A]/111458141 [ARR-A].
  Gibberellin A1/Gibberellin A4 is linked to 111456075 [GID1]/111461197 [GID1]/111462078 [GID1] (relation type not given).
  111456075 [GID1]/111461197 [GID1]/111462078 [GID1] activates 111437053 [DELLA] group (111437053 [DELLA], 111442082 [DELLA], 111445074 [DELLA], 111461688 [DELLA], 111461762 [DELLA]).
  111437053 [DELLA] group dissociates from 111442611 [PIF]/111459964 [PIF]/111444298 [PIF3].
  111442611 [PIF]/111459964 [PIF]/111444298 [PIF3] represses expression of 111446514 [GATA21_22].
  111443649 [GID2]/111446715 [GID2]/111462823 [GID2] inhibits 111437053 [DELLA] group by ubiquitination.
  Abscisate is linked to 111438183 [PYL] group (111438183 [PYL], 111441520 [PYL], 111442767 [PYL], 111453543 [PYL], 111456708 [PYL]) (relation type not given).
  111438183 [PYL] group inhibits 111430727 [PP2C] group.
  111430727 [PP2C] group inhibits 111434955 [SNRK2]/111463081 [SNRK2] by dephosphorylation.
  111434955 [SNRK2]/111463081 [SNRK2] activates 111431061 [ABF] group (111431061 [ABF], 111434669 [ABF], 111442141 [ABF], 111443491 [ABF], 111445528 [ABF], 111454662 [ABF], 111455067 [ABF], 111459407 [ABF], 111461796 [ABF], 111462614 [ABF], 111463986 [ABF]).
  Ethylene is linked to 111431949 [ETR] group (111431949 [ETR], 111436128 [ETR], 111444177 [ETR], 111460724 [ETR]) (relation type not given).
  111431949 [ETR] group activates 111446547 [CTR1].
  111446547 [CTR1] indirectly inhibits 111452881 [MKK4_5].
  111452881 [MKK4_5] activates 111454492 [MPK6] by phosphorylation.
  111447398 [BAK1] activates 111447838 [BSK]/111450640 [BSK] by phosphorylation.
  111447398 [BAK1] dissociates from 111446784 [BKI1].
  (-)-Jasmonoyl-L-isoleucine is linked to 111447326 [COI-1]/111458246 [COI-1] (relation type not given).
  111447326 [COI-1]/111458246 [COI-1] inhibits 111452772 [JAZ]/111456641 [JAZ] by ubiquitination.
  111452772 [JAZ]/111456641 [JAZ] dissociates from 111431111 [MYC2].
  111437141 [ASK6_7_9]/111451449 [ASK6_7_9] inhibits 111453968 [BZR1_2]/111463489 [BZR1_2] by phosphorylation.
  111453968 [BZR1_2]/111463489 [BZR1_2] induces expression of 111430555 [CYCD3]/111447907 [CYCD3]/111463490 [CYCD3].
  Salicylate is linked to 111432484 [NPR1] group (111432484 [NPR1], 111434166 [NPR1], 111437676 [NPR1], 111439623 [NPR1], 111442056 [NPR1], 111442707 [NPR1], 111447033 [NPR1], 111456893 [NPR1]) (relation type not given).
  111432484 [NPR1] group activates 111430363 [TGA] group (111430363 [TGA], 111447050 [TGA], 111448380 [TGA], 111449295 [TGA]).
  111430363 [TGA] group induces expression of 111432718 [PR1] group (111432718 [PR1], 111434612 [PR1], 111434613 [PR1], 111434614 [PR1], 111436557 [PR1], 111436562 [PR1], 111436566 [PR1], 111436567 [PR1], 111447197 [PR1], 111454848 [PR1], 111454851 [PR1], 111455249 [PR1], 111455250 [PR1], 111455404 [PR1], 111455417 [PR1], 111455425 [PR1], 111455433 [PR1], 111455436 [PR1], 111459946 [PR1], 111460023 [PR1], 111460042 [PR1], 111460100 [PR1]).
  111430788 [PSK]/111463441 [PSK] activates the complex of 111447414 [PSKR1]/111430607 [PSKR2] + 111447398 [BAK1] + 111432430 [CALM] group (111432430 [CALM], 111437411 [CALM], 111439250 [CALM], 111445127 [CALM], 111448126 [CALM], 111453553 [CALM], 111457482 [CALM], 111459135 [CALM], 111461412 [CALM], 111464061 [CALM]).
  111447414 [PSKR1]/111430607 [PSKR2] activates 111431415 [CPK] group (111431415 [CPK], 111433828 [CPK], 111433900 [CPK], 111434977 [CPK], 111435223 [CPK], 111437000 [CPK], 111438480 [CPK], 111439123 [CPK], 111442074 [CPK], 111442151 [CPK], 111443111 [CPK], 111446460 [CPK], 111447453 [CPK], 111447723 [CPK], 111447963 [CPK], 111449711 [CPK], 111451417 [CPK], 111453354 [CPK], 111454924 [CPK], 111455116 [CPK], 111458412 [CPK], 111459325 [CPK], 111459487 [CPK], 111461560 [CPK]).
  111431415 [CPK] group activates 111433051 [glnA] group (111433051 [glnA], 111442036 [glnA], 111445062 [glnA], 111452036 [glnA], 111452037 [glnA], 111455898 [glnA], 111456578 [glnA], 111457435 [glnA], 111461050 [glnA]) by phosphorylation.
  The complex of 111447414 [PSKR1]/111430607 [PSKR2] + 111447398 [BAK1] binds 111429810 [PMA1] group.
  111429810 [PMA1] group is linked to H+ (relation type not given).

## Genes
  111434293: receptor-like kinase TMK3 [K00924; EC 2.7.11.1]
  111446006: receptor protein kinase TMK1-like [K00924; EC 2.7.11.1]
  111459902: receptor protein kinase TMK1-like [K00924; EC 2.7.11.1]
  111460047: receptor-like kinase TMK4 [K00924; EC 2.7.11.1]
  111464546: receptor-like kinase TMK4 [K00924; EC 2.7.11.1]
  111429810: H+-transporting ATPase [K01535; EC 7.1.2.1]
  111429973: H+-transporting ATPase [K01535; EC 7.1.2.1]
  111429981: H+-transporting ATPase [K01535; EC 7.1.2.1]
  111431655: H+-transporting ATPase [K01535; EC 7.1.2.1]
  111436185: H+-transporting ATPase [K01535; EC 7.1.2.1]
  111438880: H+-transporting ATPase [K01535; EC 7.1.2.1]
  111440903: H+-transporting ATPase [K01535; EC 7.1.2.1]
  111444349: H+-transporting ATPase [K01535; EC 7.1.2.1]
  111446114: H+-transporting ATPase [K01535; EC 7.1.2.1]
  111452111: H+-transporting ATPase [K01535; EC 7.1.2.1]
  111454307: H+-transporting ATPase [K01535; EC 7.1.2.1]
  111455585: H+-transporting ATPase [K01535; EC 7.1.2.1]
  111457074: H+-transporting ATPase [K01535; EC 7.1.2.1]
  111457470: H+-transporting ATPase [K01535; EC 7.1.2.1]
  111433051: glutamine synthetase [K01915; EC 6.3.1.2]
  111442036: glutamine synthetase cytosolic isozyme-like [K01915; EC 6.3.1.2]
  111445062: glutamine synthetase nodule isozyme-like [K01915; EC 6.3.1.2]
  111452036: glutamine synthetase cytosolic isozyme [K01915; EC 6.3.1.2]
  111452037: glutamine synthetase cytosolic isozyme-like isoform X1 [K01915; EC 6.3.1.2]
  111455898: glutamine synthetase leaf isozyme, chloroplastic [K01915; EC 6.3.1.2]
  111456578: glutamine synthetase nodule isozyme-like [K01915; EC 6.3.1.2]
  111457435: glutamine synthetase leaf isozyme, chloroplastic-like [K01915; EC 6.3.1.2]
  111461050: glutamine synthetase nodule isozyme-like isoform X1 [K01915; EC 6.3.1.2]
  111432430: calmodulin [K02183]
  111437411: calmodulin-like protein 8 [K02183]
  111439250: calmodulin-7-like [K02183]
  111445127: probable calcium-binding protein CML45 [K02183]
  111448126: calmodulin-7 [K02183]
  111453553: calmodulin [K02183]
  111457482: calmodulin-beta-like [K02183]
  111459135: calmodulin-7 [K02183]
  111461412: calmodulin-7-like [K02183]
  111464061: calmodulin-like [K02183]
  111444298: transcription factor PIF3-like isoform X1 [K12126]
  111431415: calcium-dependent protein kinase 10-like [K13412; EC 2.7.11.1]
  111433828: calcium-dependent protein kinase 8 [K13412; EC 2.7.11.1]
  111433900: calcium-dependent protein kinase 21-like isoform X1 [K13412; EC 2.7.11.1]
  111434977: CDPK-related kinase 5-like isoform X1 [K13412; EC 2.7.11.1]
  111435223: calcium-dependent protein kinase 26-like [K13412; EC 2.7.11.1]
  111437000: CDPK-related kinase 7-like isoform X1 [K13412; EC 2.7.11.1]
  111438480: calcium-dependent protein kinase 2-like [K13412; EC 2.7.11.1]
  111439123: calcium-dependent protein kinase 24 [K13412; EC 2.7.11.1]
  111442074: calcium-dependent protein kinase 13 [K13412; EC 2.7.11.1]
  111442151: calcium-dependent protein kinase 20-like isoform X1 [K13412; EC 2.7.11.1]
  111443111: calcium-dependent protein kinase 29 [K13412; EC 2.7.11.1]
  111446460: calcium-dependent protein kinase 29-like [K13412; EC 2.7.11.1]
  111447453: calcium-dependent protein kinase 1-like [K13412; EC 2.7.11.1]
  111447723: CDPK-related kinase 7-like [K13412; EC 2.7.11.1]
  111447963: calcium-dependent protein kinase 20-like [K13412; EC 2.7.11.1]
  111449711: calcium-dependent protein kinase 1 [K13412; EC 2.7.11.1]
  111451417: calcium-dependent protein kinase SK5-like [K13412; EC 2.7.11.1]
  111453354: calcium-dependent protein kinase 21-like [K13412; EC 2.7.11.1]
  111454924: calcium-dependent protein kinase 26 [K13412; EC 2.7.11.1]
  111455116: CDPK-related protein kinase-like [K13412; EC 2.7.11.1]
  111458412: calcium-dependent protein kinase 1-like [K13412; EC 2.7.11.1]
  111459325: calcium-dependent protein kinase 8-like [K13412; EC 2.7.11.1]
  111459487: calcium-dependent protein kinase 34-like [K13412; EC 2.7.11.1]
  111461560: calcium-dependent protein kinase 8-like [K13412; EC 2.7.11.1]
  111452881: mitogen-activated protein kinase kinase 5-like [K13413; EC 2.7.12.2]
  111447398: BRASSINOSTEROID INSENSITIVE 1-associated receptor kinase 1-like [K13416; EC 2.7.10.1, 2.7.11.1]
  111431111: transcription factor MYC2-like [K13422]
  111432718: pathogenesis-related protein 1A-like [K13449]
  111434612: pathogenesis-related protein PRB1-3-like [K13449]
  111434613: basic form of pathogenesis-related protein 1-like [K13449]
  111434614: basic form of pathogenesis-related protein 1-like [K13449]
  111436557: basic form of pathogenesis-related protein 1-like [K13449]
  111436562: basic form of pathogenesis-related protein 1-like [K13449]
  111436566: basic form of pathogenesis-related protein 1-like [K13449]
  111436567: basic form of pathogenesis-related protein 1-like [K13449]
  111447197: basic form of pathogenesis-related protein 1-like [K13449]
  111454848: pathogenesis-related protein 1-like [K13449]
  111454851: pathogenesis-related protein PRB1-3-like [K13449]
  111455249: pathogenesis-related protein 1-like [K13449]
  111455250: pathogenesis-related protein 1-like [K13449]
  111455404: pathogenesis-related protein 1B-like [K13449]
  111455417: basic form of pathogenesis-related protein 1-like [K13449]
  111455425: basic form of pathogenesis-related protein 1-like [K13449]
  111455433: pathogenesis-related protein 1-like [K13449]
  111455436: basic form of pathogenesis-related protein 1-like [K13449]
  111459946: basic form of pathogenesis-related protein 1-like [K13449]
  111460023: basic form of pathogenesis-related protein 1-like [K13449]
  111460042: basic form of pathogenesis-related protein 1-like [K13449]
  111460100: basic form of pathogenesis-related protein 1-like [K13449]
  111447326: coronatine-insensitive protein 1-like [K13463]
  111458246: coronatine-insensitive protein 1 [K13463]
  111452772: protein TIFY 10b-like isoform X1 [K13464]
  111456641: protein TIFY 10B-like [K13464]
  111430363: transcription factor TGA7-like [K14431]
  111447050: transcription factor TGA4 isoform X1 [K14431]
  111448380: transcription factor TGA9-like isoform X1 [K14431]
  111449295: transcription factor TGA9-like [K14431]
  111431061: protein FD [K14432]
  111434669: ABSCISIC ACID-INSENSITIVE 5-like protein 6 [K14432]
  111442141: protein ABSCISIC ACID-INSENSITIVE 5-like [K14432]
  111443491: ABSCISIC ACID-INSENSITIVE 5-like protein 2 [K14432]
  111445528: ABSCISIC ACID-INSENSITIVE 5-like protein 2 [K14432]
  111454662: ABSCISIC ACID-INSENSITIVE 5-like protein 5 isoform X1 [K14432]
  111455067: ABSCISIC ACID-INSENSITIVE 5-like protein 6 [K14432]
  111459407: ABSCISIC ACID-INSENSITIVE 5-like protein 1 [K14432]
  111461796: ABSCISIC ACID-INSENSITIVE 5-like protein 2 [K14432]
  111462614: ABSCISIC ACID-INSENSITIVE 5-like protein 5 isoform X1 [K14432]
  111463986: G-box-binding factor 4-like isoform X1 [K14432]
  111430284: auxin-induced protein 22D-like [K14484]
  111431770: auxin-responsive protein IAA14-like [K14484]
  111432004: auxin-responsive protein IAA13-like isoform X1 [K14484]
  111443480: auxin-responsive protein IAA28 isoform X1 [K14484]
  111446141: auxin-responsive protein IAA16-like isoform X1 [K14484]
  111452634: auxin-induced protein AUX22-like isoform X1 [K14484]
  111455854: auxin-induced protein AUX28-like [K14484]
  111457889: auxin-induced protein 22A-like [K14484]
  111460198: auxin-responsive protein IAA13-like isoform X1 [K14484]
  111461851: auxin-responsive protein IAA27-like [K14484]
  111462208: auxin-responsive protein IAA4-like [K14484]
  111462547: auxin-responsive protein IAA8-like isoform X1 [K14484]
  111433791: protein AUXIN SIGNALING F-BOX 2-like [K14485]
  111453032: transport inhibitor response 1-like protein Os04g0395600 isoform X1 [K14485]
  111456212: protein TRANSPORT INHIBITOR RESPONSE 1-like [K14485]
  111460882: protein TRANSPORT INHIBITOR RESPONSE 1-like [K14485]
  111433313: auxin response factor 3-like isoform X1 [K14486]
  111439775: auxin response factor 1-like isoform X1 [K14486]
  111459519: auxin response factor 18-like [K14486]
  111438458: indole-3-acetic acid-amido synthetase GH3.6-like [K14487]
  111433233: auxin-induced protein 15A [K14488]
  111435273: auxin-responsive protein SAUR68-like [K14488]
  111443278: auxin-induced protein 6B [K14488]
  111446542: auxin-responsive protein SAUR50-like [K14488]
  111448830: auxin-responsive protein SAUR24-like [K14488]
  111448834: auxin-responsive protein SAUR21-like [K14488]
  111448836: auxin-responsive protein SAUR23-like [K14488]
  111448839: auxin-responsive protein SAUR21-like [K14488]
  111448840: auxin-responsive protein SAUR21-like [K14488]
  111448842: auxin-responsive protein SAUR24-like [K14488]
  111450339: auxin-responsive protein SAUR36-like [K14488]
  111451396: auxin-responsive protein SAUR24-like [K14488]
  111451399: auxin-responsive protein SAUR23-like [K14488]
  111454508: auxin-responsive protein SAUR50-like [K14488]
  111454986: indole-3-acetic acid-induced protein ARG7-like [K14488]
  111463496: auxin-induced protein 15A [K14488]
  111438029: histidine-containing phosphotransfer protein 1-like [K14490]
  111444235: uncharacterized protein LOC111444235 [K14490]
  111450795: pseudo histidine-containing phosphotransfer protein 5-like [K14490]
  111457579: pseudo histidine-containing phosphotransfer protein 6-like [K14490]
  111429974: two-component response regulator ORR22-like [K14491]
  111436763: two-component response regulator ARR2-like isoform X1 [K14491]
  111439145: two-component response regulator ARR12-like isoform X1 [K14491]
  111444330: two-component response regulator ORR24-like [K14491]
  111447950: two-component response regulator ARR2-like isoform X1 [K14491]
  111454094: two-component response regulator ARR11-like isoform X1 [K14491]
  111462661: two-component response regulator ARR11-like [K14491]
  111464452: two-component response regulator ORR22-like [K14491]
  111439402: two-component response regulator ARR8-like [K14492]
  111456248: two-component response regulator ORR4-like [K14492]
  111458141: two-component response regulator ARR5 [K14492]
  111456075: gibberellin receptor GID1B-like [K14493; EC 3.-.-.-]
  111461197: gibberellin receptor GID1B-like [K14493; EC 3.-.-.-]
  111462078: gibberellin receptor GID1C-like [K14493; EC 3.-.-.-]
  111437053: DELLA protein SLR1-like [K14494]
  111442082: DELLA protein GAI-like [K14494]
  111445074: DELLA protein GAI-like [K14494]
  111461688: DELLA protein GAI-like [K14494]
  111461762: DELLA protein SLR1-like [K14494]
  111443649: F-box protein GID2-like [K14495]
  111446715: F-box protein GID2-like [K14495]
  111462823: F-box protein GID2-like [K14495]
  111438183: abscisic acid receptor PYL4-like [K14496]
  111441520: abscisic acid receptor PYL4-like [K14496]
  111442767: abscisic acid receptor PYL9-like [K14496]
  111453543: abscisic acid receptor PYL4-like [K14496]
  111456708: abscisic acid receptor PYL12-like [K14496]
  111430727: LOW QUALITY PROTEIN: probable protein phosphatase 2C 75 [K14497; EC 3.1.3.16]
  111430899: probable protein phosphatase 2C 8 [K14497; EC 3.1.3.16]
  111436781: probable protein phosphatase 2C 53 [K14497; EC 3.1.3.16]
  111445318: probable protein phosphatase 2C 24 isoform X1 [K14497; EC 3.1.3.16]
  111449394: probable protein phosphatase 2C 75 isoform X1 [K14497; EC 3.1.3.16]
  111452249: probable protein phosphatase 2C 24 [K14497; EC 3.1.3.16]
  111452315: protein phosphatase 2C 16-like [K14497; EC 3.1.3.16]
  111454052: probable protein phosphatase 2C 50 isoform X1 [K14497; EC 3.1.3.16]
  111457506: probable protein phosphatase 2C 50 [K14497; EC 3.1.3.16]
  111461658: probable protein phosphatase 2C 6 [K14497; EC 3.1.3.16]
  111462652: probable protein phosphatase 2C 53 [K14497; EC 3.1.3.16]
  111464479: probable protein phosphatase 2C 6 isoform X1 [K14497; EC 3.1.3.16]
  111434955: serine/threonine-protein kinase SRK2I-like [K14498; EC 2.7.11.1]
  111463081: serine/threonine-protein kinase SAPK2-like [K14498; EC 2.7.11.1]
  111446784: BRI1 kinase inhibitor 1-like [K14499]
  111447838: probable serine/threonine-protein kinase At5g41260 [K14500; EC 2.7.11.1]
  111450640: probable serine/threonine-protein kinase At4g35230 [K14500; EC 2.7.11.1]
  111437141: shaggy-related protein kinase zeta-like [K14502; EC 2.7.11.1]
  111451449: shaggy-related protein kinase eta-like isoform X1 [K14502; EC 2.7.11.1]
  111453968: protein BRASSINAZOLE-RESISTANT 1-like [K14503]
  111463489: BES1/BZR1 homolog protein 2-like [K14503]
  111430555: cyclin-D3-3-like [K14505]
  111447907: cyclin-D3-1-like [K14505]
  111463490: cyclin-D3-3-like isoform X1 [K14505]
  111432219: jasmonic acid-amido synthetase JAR1-like isoform X1 [K14506; EC 6.3.2.52]
  111432484: regulatory protein NPR5-like [K14508]
  111434166: regulatory protein NPR3 [K14508]
  111437676: BTB/POZ domain and ankyrin repeat-containing protein NPR2-like [K14508]
  111439623: regulatory protein NPR5-like [K14508]
  111442056: regulatory protein NPR5-like isoform X1 [K14508]
  111442707: regulatory protein NPR5-like [K14508]
  111447033: BTB/POZ domain and ankyrin repeat-containing protein NPR2-like [K14508]
  111456893: regulatory protein NPR3-like [K14508]
  111431949: ethylene receptor 2-like [K14509; EC 2.7.13.-]
  111436128: ethylene receptor 1 [K14509; EC 2.7.13.-]
  111444177: ethylene receptor 1-like [K14509; EC 2.7.13.-]
  111460724: ethylene response sensor 1-like [K14509; EC 2.7.13.-]
  111446547: serine/threonine-protein kinase CTR1-like isoform X1 [K14510; EC 2.7.11.1]
  111454492: mitogen-activated protein kinase homolog MMK1 isoform X1 [K14512; EC 2.7.11.24]
  111443117: EIN3-binding F-box protein 1-like [K14515]
  111444366: EIN3-binding F-box protein 1-like [K14515]
  111446279: EIN3-binding F-box protein 1-like isoform X1 [K14515]
  111450696: EIN3-binding F-box protein 1-like [K14515]
  111454234: EIN3-binding F-box protein 1-like [K14515]
  111461733: EIN3-binding F-box protein 1-like [K14515]
  111462698: EIN3-binding F-box protein 1-like [K14515]
  111432057: ethylene-responsive transcription factor 1B [K14516]
  111436864: ethylene-responsive transcription factor 1B-like [K14516]
  111437308: ethylene-responsive transcription factor 1B-like [K14516]
  111460680: ethylene-responsive transcription factor 1B-like [K14516]
  111464002: ethylene-responsive transcription factor 1B-like [K14516]
  111442611: transcription factor PIF4-like [K16189]
  111459964: transcription factor UNE10 isoform X1 [K16189]
  111431614: tryptophan aminotransferase-related protein 1 [K16903; EC 2.6.1.99]
  111452292: mitogen-activated protein kinase 3 [K20536; EC 2.7.11.24]
  111456045: auxin-binding protein [K27415]
  111447414: phytosulfokine receptor 1 [K27625; EC 2.7.11.1, 4.6.1.2]
  111430607: phytosulfokine receptor 2 [K27626; EC 2.7.11.1]
  111430788: phytosulfokines-like [K27627]
  111463441: phytosulfokines 3-like [K27627]
  111458405: LOW QUALITY PROTEIN: U-box domain-containing protein 14 [K27628; EC 2.3.2.27]
  111435330: protein AUXIN SIGNALING F-BOX 2-like [K27740]
  111441855: protein AUXIN SIGNALING F-BOX 2-like [K27740]
  111446514: putative GATA transcription factor 22 [K28360]
